Transport reactions in Ailuropoda melanoleuca (part 14 of 20)
Subsystem of 9646 (GEMsforTrophicLevels), a genome-scale metabolic model of Ailuropoda melanoleuca. It holds 4129 reactions and 602 genes.

reaction | equation | compartment | EC | gene rule | PMID
HMR_4275 | nicotinate ribonucleotide [cytosol] ⇌ nicotinate ribonucleotide [nucleus] | several | - | - | -
OROT5Ptr: Transport of Orotidylic Acid | orotidine-5-phosphate [extracellular] ⇌ orotidine-5-phosphate [cytosol] | several | - | - | -
PHEMEABCte: Heme Transport by ABCg2 | ATP [cytosol] + H2O [cytosol] + heme [cytosol] → ADP [cytosol] + H+ [cytosol] + heme [extracellular] + Pi [cytosol] | several | - | ABCG2 | -
ARGSUCte: Transport of L-Arginosuccinic Acid | argininosuccinate [cytosol] → argininosuccinate [extracellular] | several | - | - | -
C08261te: Transport of Azelaic Acid (C08261, Azelate), Extracellular | azelaic acid [cytosol] ⇌ azelaic acid [extracellular] | several | - | - | -
3MTPte: Secretion of 3-Methyl-Thio-Propionate | 3-Methyl-Thio-Propionate [cytosol] → 3-Methyl-Thio-Propionate [extracellular] | several | 3.1.1.3 | - | 3899101, 3085650, 1770796, 3689352
PHLACHt: Transport of Phenyl Lactate | H+ [cytosol] + Phenyllactate [cytosol] ⇌ H+ [extracellular] + Phenyllactate [extracellular] | several | 3.1.1.4 | - | -
21HPRGNLONEt1: Transport of 21-Hydroxypregnenolone, Active Transport | 21-hydroxypregnenolone [cytosol] + ATP [cytosol] + H2O [cytosol] → ADP [cytosol] + H+ [cytosol] + Pi [cytosol] + 21-hydroxypregnenolone [extracellular] | several | 3.1.1.4 | - | -
21HPRGNLONEt2: Transport of 21-Hydroxypregnenolone, Diffusion | 21-hydroxypregnenolone [cytosol] ⇌ 21-hydroxypregnenolone [extracellular] | several | 3.1.1.4 | - | -
34HPLte: Transport of 3- (4-Hydroxyphenyl)Lactate | 4-hydroxyphenyllactate [cytosol] + H+ [cytosol] ⇌ H+ [extracellular] + 4-hydroxyphenyllactate [extracellular] | several | 3.1.1.4 | - | -
3HPPNOHGLUCte: Transport of 3- (3-Hydroxy-Phenyl)Propionate Hydroxy Derivative Glucuronide into Urine | 3-(3-Hydroxy-Phenyl)Propionate Hydroxy Derivative Glucuronide [cytosol] ⇌ 3-(3-Hydroxy-Phenyl)Propionate Hydroxy Derivative Glucuronide [extracellular] | several | 3.1.1.4 | - | 11375750
3HPPt: Transpot of 3-Hydroxypropionate | hydracrylate [cytosol] ⇌ hydracrylate [extracellular] | several | 3.1.1.4 | - | -
3MOXTYRt: Transport of 3-Methoxytyramine, Diffusion | 3-methoxytyramine [cytosol] ⇌ 3-methoxytyramine [extracellular] | several | 3.1.1.4 | - | -
3UIBtd: Transport of 3-Ureidoisobutyrate, Diffusion | 3-ureidoisobutyrate [cytosol] ⇌ 3-ureidoisobutyrate [extracellular] | several | 3.1.1.4 | - | -
4AABUTNt: Diffusion of 4-Acetamidobutanoate | 4-acetamidobutanoate [extracellular] ⇌ 4-acetamidobutanoate [cytosol] | several | 3.1.1.4 | - | -
4TMEABUTNt1: Transport of 4- (Trimethylammonio)Butanoate, Sodium Symport | gamma-butyrobetaine [cytosol] + Na+ [cytosol] ⇌ Na+ [extracellular] + gamma-butyrobetaine [extracellular] | several | 3.1.1.4 | - | -
4TMEABUTNt2: Transport of 4- (Trimethylammonio)Butanoate, Proton Symport | gamma-butyrobetaine [cytosol] + H+ [cytosol] ⇌ H+ [extracellular] + gamma-butyrobetaine [extracellular] | several | 3.1.1.4 | - | -
56DURAt: Transport of 5, 6-Dihydrouracil, Sodium Symport | 5,6-Dihydrouracil [cytosol] + Na+ [cytosol] ⇌ Na+ [extracellular] + 5,6-Dihydrouracil [extracellular] | several | 3.1.1.4 | - | -
56DURAtd: Transport of 5, 6-Dihydrouracil, Diffusion | 5,6-Dihydrouracil [cytosol] ⇌ 5,6-Dihydrouracil [extracellular] | several | 3.1.1.4 | - | -
5HPETATP: Transport of 5(S)-HPETE, Active Transport | 5(S)-HPETE [cytosol] + ATP [cytosol] + H2O [cytosol] → ADP [cytosol] + H+ [cytosol] + Pi [cytosol] + 5(S)-HPETE [extracellular] | several | 3.1.1.4 | - | 9831619, 5555776, 23104810
5HPETtd: Transport of 5(S)-HPETE, Diffusion | 5(S)-HPETE [cytosol] ⇌ 5(S)-HPETE [extracellular] | several | 3.1.1.4 | - | -
ABT_Dt: D-Arabitol Transport via Diffusion | D-Arabitol [extracellular] ⇌ D-Arabitol [cytosol] | several | 3.1.1.4 | - | -
ABT_Dt2: D-Arabitol Transport in via Proton Symporter | H+ [extracellular] + D-Arabitol [extracellular] ⇌ H+ [cytosol] + D-Arabitol [cytosol] | several | 3.1.1.4 | - | -
ACGLUtd: Transport of N-Acetyl-L-Glutamate, Diffusion | N-acetyl-L-glutamate [cytosol] ⇌ N-acetyl-L-glutamate [extracellular] | several | 3.1.1.4 | - | -
ACGLYtc: Intra-Cellular Transport of Acetyl-Glycine | Acetyl-Glycine [mitochondria] ⇌ Acetyl-Glycine [cytosol] | several | 3.1.1.4 | - | 24816252
ACGLYte: Extracellular Transport of Acetyl-Glycine | Acetyl-Glycine [cytosol] ⇌ Acetyl-Glycine [extracellular] | several | 3.1.1.4 | - | 24816252
ACLYStm: Intracellular Transport of Acetyl-Lysine | Acetyl-L-Lysine [mitochondria] ⇌ Acetyl-L-Lysine [cytosol] | several | 3.1.1.4 | - | -
ACLYSt: Transport of Acetyl-Lysine, Extracellular | Acetyl-L-Lysine [cytosol] ⇌ Acetyl-L-Lysine [extracellular] | several | 3.1.1.4 | - | -
ACORNt: Diffusion of N(2)-Acetyl-L-Ornithine | N-acetylornithine [cytosol] ⇌ N-acetylornithine [extracellular] | several | 3.1.1.4 | - | -
ACTHRtc: Intra-Cellular Transport of Acetyl-Threonine | Acetyl-Threonine [mitochondria] ⇌ Acetyl-Threonine [cytosol] | several | 3.1.1.4 | - | 24816252
ACTHRte: Extracellular Transport of Acetyl-Threonine | Acetyl-Threonine [cytosol] ⇌ Acetyl-Threonine [extracellular] | several | 3.1.1.4 | - | 24816252
ADPACtd: Transport of Adipic Acid, Diffusion | Adipic Acid [cytosol] ⇌ Adipic Acid [extracellular] | several | 3.1.1.4 | - | -
ADPOHt: Secretion of 2-Hydroxyadipic Acid | 2-Hydroxyadipic Acid [cytosol] ⇌ 2-Hydroxyadipic Acid [extracellular] | several | 3.1.1.4 | - | -
ALLTNt: Transport of Allantoin | allantoin [cytosol] ⇌ allantoin [extracellular] | several | 3.1.1.4 | - | -
AMETt: Transport of S-Adenosyl-L-Methionine, Paracellular Transport | SAM [cytosol] ⇌ SAM [extracellular] | several | 3.1.1.4 | - | 15901349
AND19ONEt: Secretion of 19-Hydroxyandrost-4-Ene-3, 17-Dione | 19-Hydroxyandrost-4-Ene-3,17-Dione [cytosol] ⇌ 19-Hydroxyandrost-4-Ene-3,17-Dione [extracellular] | several | 3.1.2.2 | - | -
BILIVERDt: Transport of Biliverdin | biliverdin [cytosol] + Na+ [cytosol] ⇌ Na+ [extracellular] + biliverdin [extracellular] | several | 3.1.2.2 | - | -
C02356t: (S)-2-Aminobutanoate | (S)-2-aminobutanoate [cytosol] ⇌ (S)-2-aminobutanoate [extracellular] | several | 3.1.2.2 | - | -
C02712te: Transport of N-Acetylmethionine, Extracellular | Na+ [cytosol] + N-acetylmethionine [cytosol] ⇌ Na+ [extracellular] + N-acetylmethionine [extracellular] | several | 3.1.4.2 | SLC13A3 | 15337171, 21554324
C02712tm: Transport of N-Acetylmethionine, Intracellular | N-acetylmethionine [cytosol] ⇌ N-acetylmethionine [mitochondria] | several | 3.5.1.17 | - | 15337171, 21554324
C03990tr: Transport of Lithocholate, Intracellular | lithocholate [endoplasmic reticulum] ⇌ lithocholate [cytosol] | several | - | - | -
C03990ATP: Transport of Lithocholate, Active Transport | ATP [cytosol] + H2O [cytosol] + lithocholate [cytosol] → ADP [cytosol] + H+ [cytosol] + lithocholate [extracellular] + Pi [cytosol] | several | 6.3.2.11 | ABCC11 or ABCC3 or ABCB11 | 19498215
C03990t: Transport of Lithocholate, Sodium Symport | lithocholate [cytosol] + Na+ [cytosol] ⇌ lithocholate [extracellular] + Na+ [extracellular] | several | - | SLC10A1 | 19498215
C03990tx: Transport of Lithocholate, Intracellular | lithocholate [peroxisome] ⇌ lithocholate [cytosol] | several | - | - | -
C04483t1: Transport of Deoxycholate | 3alpha,12alpha-dihydroxy-5beta-cholanate [cytosol] + ATP [cytosol] + H2O [cytosol] → ADP [cytosol] + H+ [cytosol] + Pi [cytosol] + 3alpha,12alpha-dihydroxy-5beta-cholanate [extracellular] | several | - | ABCC11 or ABCC3 or ABCB11 | -
C04717ATP: Transport of 13(S)-HPODE, Active | 13(S)-HPODE [cytosol] + ATP [cytosol] + H2O [cytosol] → ADP [cytosol] + H+ [cytosol] + Pi [cytosol] + 13(S)-HPODE [extracellular] | several | - | - | 9831619, 5555776, 23104810
C04717td: Transport of 13(S)-HPODE, Diffusion | 13(S)-HPODE [cytosol] ⇌ 13(S)-HPODE [extracellular] | several | - | - | -
C04805ATP: Transport of 5(S)-HETE, Active Transport | 5(S)-HETE [cytosol] + ATP [cytosol] + H2O [cytosol] → ADP [cytosol] + H+ [cytosol] + Pi [cytosol] + 5(S)-HETE [extracellular] | several | - | - | 9831619, 5555776, 23104810
C04805td: Transport of 5(S)-HETE, Diffusion | 5(S)-HETE [cytosol] ⇌ 5(S)-HETE [extracellular] | several | - | - | -
C05463t1: Transport of Taurodeoxycholate | ATP [cytosol] + H2O [cytosol] + taurodeoxycholate [cytosol] → ADP [cytosol] + H+ [cytosol] + Pi [cytosol] + taurodeoxycholate [extracellular] | several | - | ABCC11 or ABCC3 or ABCB11 | -
C05953tm: Transport of Prostaglandin A2, Intracellular | prostaglandin A2 [mitochondria] ⇌ prostaglandin A2 [cytosol] | several | - | - | -
C05953tr: Transport of Prostaglandin A2, Intracellular | prostaglandin A2 [endoplasmic reticulum] ⇌ prostaglandin A2 [cytosol] | several | - | - | -
C06314t: Transport of Lipoxin A4, Proton Symport | H+ [cytosol] + lipoxin A4 [cytosol] ⇌ H+ [extracellular] + lipoxin A4 [extracellular] | several | - | - | 7810593
C06315t: Transport of Lipoxin B4, Proton Symport | H+ [cytosol] + lipoxin B4 [cytosol] ⇌ H+ [extracellular] + lipoxin B4 [extracellular] | several | - | - | 7810593
C06439tn: Transport of Prostaglandin E3, Intracellular | prostaglandin E3 [nucleus] ⇌ prostaglandin E3 [cytosol] | several | - | - | -
C11695td: Transport of Anandamide, Diffusion | anandamide [cytosol] ⇌ anandamide [extracellular] | several | - | - | 15979096, 15930521
C14768ATP: Transport of 5, 6-EET, Active Transport | 5,6-EET [cytosol] + ATP [cytosol] + H2O [cytosol] → ADP [cytosol] + H+ [cytosol] + Pi [cytosol] + 5,6-EET [extracellular] | several | - | - | 9831619, 5555776, 23104810
C14768td: Transport of 5, 6-EET, Diffusion | 5,6-EET [cytosol] ⇌ 5,6-EET [extracellular] | several | - | - | -
C14769td1: Transport of 8, 9-EET, Diffusion | 8,9-EET [cytosol] ⇌ 8,9-EET [extracellular] | several | - | - | -
C14769td2: Transport of 8, 9-EET, Active Transport | 8,9-EET [cytosol] + ATP [cytosol] + H2O [cytosol] → ADP [cytosol] + H+ [cytosol] + Pi [cytosol] + 8,9-EET [extracellular] | several | - | - | 9831619, 5555776, 23104810
C14825ATP: Transport of 9 (10)-Epome, Active Transport | 9(10)-EpOME [cytosol] + ATP [cytosol] + H2O [cytosol] → ADP [cytosol] + H+ [cytosol] + Pi [cytosol] + 9(10)-EpOME [extracellular] | several | - | - | 9831619, 5555776, 23104810
C14825td: Transport of 9 (10)-Epome, Diffusion | 9(10)-EpOME [cytosol] ⇌ 9(10)-EpOME [extracellular] | several | - | - | -
C14826ATP: Transport of 12 (13)-Epome, FATP | 12(13)-EpOME [cytosol] + ATP [cytosol] + H2O [cytosol] → ADP [cytosol] + H+ [cytosol] + Pi [cytosol] + 12(13)-EpOME [extracellular] | several | - | - | 9831619, 5555776, 23104810
C14826td: Transport of 12 (13)-Epome, Diffusion | 12(13)-EpOME [cytosol] ⇌ 12(13)-EpOME [extracellular] | several | - | - | -
CE0955tr: Transport of 6-Oxo-Prostaglandin F1Alpha, Intracellular | 6-oxo-prostaglandin F1alpha [endoplasmic reticulum] ⇌ 6-oxo-prostaglandin F1alpha [cytosol] | several | - | - | -
CE1273t1: Transport of 5Beta-Cholestane-3Alpha, 7Alpha, 12Alpha, 24S, 25-Pentol, Active Transport | ATP [cytosol] + H2O [cytosol] + 5beta-cholestane-3alpha,7alpha,12alpha,24s,25-pentol [cytosol] → ADP [cytosol] + H+ [cytosol] + Pi [cytosol] + 5beta-cholestane-3alpha,7alpha,12alpha,24s,25-pentol [extracellular] | several | - | ABCC11 or ABCC3 or ABCB11 | -
CE1297t: Active Transport of 8-Dehydrocholesterol | ATP [cytosol] + H2O [cytosol] + 8-Dehydrocholesterol [cytosol] → ADP [cytosol] + H+ [cytosol] + Pi [cytosol] + 8-Dehydrocholesterol [extracellular] | several | - | - | -
CE1297td: Transport of 8-Dehydrocholesterol, Diffusion | 8-Dehydrocholesterol [cytosol] ⇌ 8-Dehydrocholesterol [extracellular] | several | - | - | -
CE1554t: Transport of Acetyl-Alanine | N-acetyl-L-alanine [cytosol] ⇌ N-acetyl-L-alanine [extracellular] | several | - | - | -
CE1556td: Transport of N-Acetyl-L-Asparagine | N-acetyl-L-asparagine [cytosol] ⇌ N-acetyl-L-asparagine [extracellular] | several | - | - | -
CE2028t: Transport for Beta-Hydroxy-Beta-Methylbutyrate | beta-hydroxy-beta-methylbutyrate [cytosol] ⇌ beta-hydroxy-beta-methylbutyrate [extracellular] | several | - | - | -
CE2445t: Transport of 6-Trans-Leukotriene B4, Active Transport | 6-trans-LTB4 [cytosol] + ATP [cytosol] + H2O [cytosol] → ADP [cytosol] + H+ [cytosol] + Pi [cytosol] + 6-trans-LTB4 [extracellular] | several | - | - | 7966417
CE2516t: Transport of (8Z, 11Z, 14Z)-Eicosatrienoic Acid, Active Transport | ATP [cytosol] + H2O [cytosol] + (8Z,11Z,14Z)-Eicosatrienoic Acid [cytosol] → ADP [cytosol] + H+ [cytosol] + Pi [cytosol] + (8Z,11Z,14Z)-Eicosatrienoic Acid [extracellular] | several | - | - | 24653705, 9831619, 5555776, 23104810
CE4843t: Transport of Cis, Cis-11, 14-Eicosadienoyl Coenzyme A, Active Transport | ATP [cytosol] + H2O [cytosol] + Cis,Cis-11,14-Eicosadienoic Acid [cytosol] → ADP [cytosol] + H+ [cytosol] + Pi [cytosol] + Cis,Cis-11,14-Eicosadienoic Acid [extracellular] | several | - | - | 24653705, 9831619, 5555776, 23104810
CE4843td: Transport of Cis, Cis-11, 14-Eicosadienoyl Coenzyme A, Diffusion | Cis,Cis-11,14-Eicosadienoic Acid [cytosol] ⇌ Cis,Cis-11,14-Eicosadienoic Acid [extracellular] | several | - | - | -
CE6031t: Transport of Androsterone Sulfate | androsterone sulfate [cytosol] ⇌ androsterone sulfate [extracellular] | several | - | - | 20649839, 16317684
CE6247t: Transport of 5, 12, 20-Trihete, Active Transport | 5,12,20-TriHETE [cytosol] + ATP [cytosol] + H2O [cytosol] → ADP [cytosol] + H+ [cytosol] + Pi [cytosol] + 5,12,20-TriHETE [extracellular] | several | - | - | 7966417
CE7083t: Transport of Leukotriene B5, Active Transport | ATP [cytosol] + H2O [cytosol] + leukotriene B5 [cytosol] → ADP [cytosol] + H+ [cytosol] + Pi [cytosol] + leukotriene B5 [extracellular] | several | - | - | 7966417
CORTSNti: Intracellular Transport of Cortisone | cortisone [endoplasmic reticulum] ⇌ cortisone [cytosol] | several | - | - | 20649839, 16317684
CORTSNt: Extracellular Transport of Cortisone | cortisone [cytosol] ⇌ cortisone [extracellular] | several | - | - | 20649839, 16317684
DODECANACt: Transport of Dodecanedioic Acid by FATP | ATP [cytosol] + H2O [cytosol] + Dodecanedioic Acid [cytosol] → ADP [cytosol] + H+ [cytosol] + Pi [cytosol] + Dodecanedioic Acid [extracellular] | several | - | - | 24653705, 9831619, 5555776, 23104810
DODECANACtd: Transport of Dodecanedioic Acid by Diffusion | Dodecanedioic Acid [cytosol] ⇌ Dodecanedioic Acid [extracellular] | several | - | - | -
FORGLUt: Transport of N-Formimidoyl-L-Glutamate | N-formimino-L-glutamate [cytosol] ⇌ N-formimino-L-glutamate [extracellular] | several | - | - | -
GALTt: Transport of Galactitol | galactitol [cytosol] ⇌ galactitol [extracellular] | several | - | - | -
GLYC2Pte: Transport of Glycerol-2-Phosphate | 2 H+ [cytosol] + Glycerol 2-Phosphate [cytosol] ⇌ 2 H+ [extracellular] + Glycerol 2-Phosphate [extracellular] | several | - | - | -
HEXDIACATP: Transport of Hexadecanediocacid by FATP | ATP [cytosol] + H2O [cytosol] + Hexadecanediocacid [cytosol] → ADP [cytosol] + H+ [cytosol] + Pi [cytosol] + Hexadecanediocacid [extracellular] | several | - | - | 24653705, 9831619, 5555776, 23104810
HEXDIACtd: Transport of Hexadecanediocacid by Diffusion | Hexadecanediocacid [cytosol] ⇌ Hexadecanediocacid [extracellular] | several | - | - | 10331655, 11478366
HGENTISt: Transport of Homogentisate | homogentisate [cytosol] ⇌ homogentisate [extracellular] | several | - | - | -
HMCRNt: Transport of Homocitrulline | Homocitrulline [cytosol] ⇌ Homocitrulline [extracellular] | several | - | - | -
HPPPNte: 3- (3-Hydroxyphenyl)Propionate Transport via Proton Symport, Reversible into Caco 2 Cells | H+ [extracellular] + 3-(3-Hydroxy-Phenyl)Propionate [extracellular] ⇌ H+ [cytosol] + 3-(3-Hydroxy-Phenyl)Propionate [cytosol] | several | - | - | 15479001, 12663291, 12739169
HXCOAtx: Transport of Hexanoate, Peroxisome | hexanoyl-CoA [peroxisome] ⇌ hexanoyl-CoA [cytosol] | several | - | - | -
HMR_0169 | hexanoyl-CoA [cytosol] ⇌ hexanoyl-CoA [mitochondria] | several | - | DBI | -
HXCOAte: Transport of Hexanoate, Cytosol | hexanoyl-CoA [cytosol] ⇌ hexanoyl-CoA [extracellular] | several | - | - | -
LEUKTRB4WCOOHt: Transport of W-Carboxy Leukotriene B4, Active Transport | 20-COOH-LTB4 [cytosol] + ATP [cytosol] + H2O [cytosol] → ADP [cytosol] + H+ [cytosol] + Pi [cytosol] + 20-COOH-LTB4 [extracellular] | several | - | - | 7966417
LEUKTRB4WOHtr: Transport of W-Hydroxyl Leukotriene B4, Intracellular Transport | 20-OH-LTB4 [endoplasmic reticulum] + ATP [endoplasmic reticulum] + H2O [endoplasmic reticulum] → 20-OH-LTB4 [cytosol] + ADP [endoplasmic reticulum] + H+ [endoplasmic reticulum] + Pi [endoplasmic reticulum] | several | - | - | 7966417
LEUKTRB4WOHt: Transport of W-Hydroxyl Leukotriene B4, Active Transport | 20-OH-LTB4 [cytosol] + ATP [cytosol] + H2O [cytosol] → ADP [cytosol] + H+ [cytosol] + Pi [cytosol] + 20-OH-LTB4 [extracellular] | several | - | - | 7966417
LPIPECOLt: Transport of L-Pipecolic Acid by Sodium Symport, Extracellular | Na+ [cytosol] + L-pipecolate [cytosol] ⇌ Na+ [extracellular] + L-pipecolate [extracellular] | several | - | - | 7464982
LPIPECOLtx: Transport of L-Pipecolic Acid by Sodium Symport, Intracellular | Na+ [cytosol] + L-pipecolate [cytosol] ⇌ L-pipecolate [peroxisome] + Na+ [peroxisome] | several | - | - | 7464982
LTHSTRLABCt: Transport of Lathosterol, Energy Dependant | ATP [cytosol] + H2O [cytosol] + lathosterol [cytosol] → ADP [cytosol] + H+ [cytosol] + Pi [cytosol] + lathosterol [extracellular] | several | - | - | -
LTHSTRLt: Transport of Lathosterol, Diffusion | lathosterol [cytosol] ⇌ lathosterol [extracellular] | several | - | - | -
MEV_Rt: Transport of (R)-Mevalonate | (R)-mevalonate [cytosol] ⇌ (R)-mevalonate [extracellular] | several | - | - | 3643925
NWHARGtd: Transport of N- (Omega)-Hydroxyarginine, Diffusion | N-(omega)-hydroxyarginine [cytosol] ⇌ N-(omega)-hydroxyarginine [extracellular] | several | - | - | -
pac: Transport of Phenylacetate by Diffusion | phenylacetate [cytosol] ⇌ phenylacetate [extracellular] | several | - | - | -
PCOLLG5HLYStd: Transport of Erythro-5-Hydroxy-L-Lysinium, Diffusion | L-hydroxylysine [cytosol] ⇌ L-hydroxylysine [extracellular] | several | - | - | -
PSERtr: Transport of O-Phospho-L-Serine, Diffusion | 3-phosphoserine [cytosol] ⇌ 3-phosphoserine [extracellular] | several | - | - | -
SACCRP_Lte: Transport of L-Saccharopinate, Intracellular | saccharopine [cytosol] ⇌ saccharopine [mitochondria] | several | - | - | -
SACCRP_Ltm: Transport of L-Saccharopinate, Extracellular | saccharopine [cytosol] ⇌ saccharopine [extracellular] | several | - | - | -
SEBACIDtd: Transport of Sebacic Acid by Diffusion | Sebacicacid [cytosol] ⇌ Sebacicacid [extracellular] | several | - | - | -
SUBEACtd: Transport of Suberic Acid by Diffusion | Suberic Acid [cytosol] ⇌ Suberic Acid [extracellular] | several | - | - | -
TETDECA511ACt: Transport of Cis-5, 8-Tetradecadienoic Acid, Active Transport | ATP [cytosol] + H2O [cytosol] + Cia-5,8, Tetradecadienoic Acid [cytosol] → ADP [cytosol] + H+ [cytosol] + Pi [cytosol] + Cia-5,8, Tetradecadienoic Acid [extracellular] | several | - | - | 24653705, 9831619, 5555776, 23104810
TETDECA511ACtd: Transport of Cis-5, 8-Tetradecadienoic Acid, Diffusion | Cia-5,8, Tetradecadienoic Acid [cytosol] ⇌ Cia-5,8, Tetradecadienoic Acid [extracellular] | several | - | - | -
THRNTt: Transport of L-Threonate by Active Transport | ATP [cytosol] + H2O [cytosol] + threonate [cytosol] → ADP [cytosol] + H+ [cytosol] + Pi [cytosol] + threonate [extracellular] | several | - | - | 10420182
URCANt: Transport of Urocanate | urocanate [cytosol] ⇌ urocanate [extracellular] | several | - | - | -
WHARACHDtr: Transport of W-Hydroxyl Arachidonic Acid, Intracellular | 10-HETE [endoplasmic reticulum] + ATP [endoplasmic reticulum] + H2O [endoplasmic reticulum] → 10-HETE [cytosol] + ADP [endoplasmic reticulum] + H+ [endoplasmic reticulum] + Pi [endoplasmic reticulum] | several | - | - | 24653705, 9831619, 5555776, 23104810
ACILEtm: Transport of Acetyl Isoleucine, Intracellular | Acetyl Isoleucine (Chemspider Id: 9964364) [mitochondria] ⇌ Acetyl Isoleucine (Chemspider Id: 9964364) [cytosol] | several | - | - | -
ACILEte: Transport of Acetyl Isoleucine, Extracellular | Acetyl Isoleucine (Chemspider Id: 9964364) [cytosol] ⇌ Acetyl Isoleucine (Chemspider Id: 9964364) [extracellular] | several | - | - | -
ACLEUtm: Transport of Acetyl Leucine, Intracellular | N-Acetylleucine [mitochondria] ⇌ N-Acetylleucine [cytosol] | several | - | - | -
ACLEUte: Transport of Acetyl Leucine, Extracellular | N-Acetylleucine [cytosol] ⇌ N-Acetylleucine [extracellular] | several | - | - | -
ACHOMtm: Transport of Acetyl Homoserine, Intracellular | Acetylhomoserine [mitochondria] ⇌ Acetylhomoserine [cytosol] | several | - | - | -
ACHOMte: Transport of Acetyl Homoserine, Extracellular | Acetylhomoserine [cytosol] ⇌ Acetylhomoserine [extracellular] | several | - | - | -
PHACGLYt: Transport of Phenylacetylglycine, Extracellular | Phenylacetylglycine_phacgly [cytosol] ⇌ Phenylacetylglycine_phacgly [extracellular] | several | - | - | -
ESTRIOLATP: Transport of Estriol | ATP [cytosol] + estriol [cytosol] + H2O [cytosol] → ADP [cytosol] + estriol [extracellular] + H+ [cytosol] + Pi [cytosol] | several | - | - | -
ALPA_HStc: Intracellular Transport of Lysophosphatidic Acid | Lysophosphatidic Acid [peroxisome] ⇌ Lysophosphatidic Acid [cytosol] | several | - | - | -
INDOLEup: Indole Uptake into the Liver | Indole [extracellular] → Indole [cytosol] | several | - | - | 21343587
PCRESOLup: P-Cresol Uptake into the Liver | P-Cresol [extracellular] → P-Cresol [cytosol] | several | - | - | 21343587
TREt: Transport of Trehalose, Reversible | trehalose [extracellular] ⇌ trehalose [cytosol] | several | - | - | 12065209
C05300t: Transport of 16Alpha-Hydroxyestrone | 16alpha-hydroxyestrone [cytosol] ⇌ 16alpha-hydroxyestrone [extracellular] | several | - | - | 24870542
MALTTTRt: Transport of Maltotetraose, Reversible | maltotetraose [extracellular] ⇌ maltotetraose [cytosol] | several | - | - | 24870542
LEULEUt: Transport of Leucylleucine, Reversible | Leucylleucine [cytosol] ⇌ Leucylleucine [extracellular] | several | - | - | 24870542
GLYPROt: Transport of Glycylproline | Glycylproline [cytosol] ⇌ Glycylproline [extracellular] | several | - | - | 24870542
PROGLyt: Transport of Prolylglycine | L-Prolinylglycine [cytosol] ⇌ L-Prolinylglycine [extracellular] | several | - | - | 24870542
DHBPTt: Transport of 6,7-Dihydrobiopterin | dihydrobiopterin [cytosol] ⇌ dihydrobiopterin [extracellular] | several | - | - | 24870542
ALAARGCYSt: Transport of AlaArgCys, Extracellular | H+ [extracellular] + Alanyl-Arginyl-Cysteine [extracellular] ⇌ H+ [cytosol] + Alanyl-Arginyl-Cysteine [cytosol] | several | - | SLC15A2 | -
ALAARGGLYt: Transport of AlaArgGly, Extracellular | H+ [extracellular] + Alanyl-Arginyl-Glycine [extracellular] ⇌ H+ [cytosol] + Alanyl-Arginyl-Glycine [cytosol] | several | - | SLC15A2 | -
ALAASNLEUt: Transport of AlaAsnLeu, Extracellular | H+ [extracellular] + Alanyl-Asparaginyl-Leucine [extracellular] ⇌ H+ [cytosol] + Alanyl-Asparaginyl-Leucine [cytosol] | several | - | SLC15A2 | -
ALAGLYLYSt: Transport of AlaGlyLys, Extracellular | H+ [extracellular] + Alanyl-Glycyl-Lysine [extracellular] ⇌ H+ [cytosol] + Alanyl-Glycyl-Lysine [cytosol] | several | - | SLC15A2 | -
ALAHISALAt: Transport of AlaHisAla, Extracellular | H+ [extracellular] + Alanyl-Histidyl-Alanine [extracellular] ⇌ H+ [cytosol] + Alanyl-Histidyl-Alanine [cytosol] | several | - | SLC15A2 | -
ALALYSTHRt: Transport of AlaLysThr, Extracellular | H+ [extracellular] + Alanyl-Lysine-Threonine [extracellular] ⇌ H+ [cytosol] + Alanyl-Lysine-Threonine [cytosol] | several | - | SLC15A2 | -
ARGALAALAt: Transport of ArgAlaAla, Extracellular | H+ [extracellular] + Arginyl-Alanyl-Alanine [extracellular] ⇌ H+ [cytosol] + Arginyl-Alanyl-Alanine [cytosol] | several | - | SLC15A2 | -
ARGALAPHEt: Transport of ArgAlaPhe, Extracellular | H+ [extracellular] + Arginyl-Alanine-Phenylalanine [extracellular] ⇌ H+ [cytosol] + Arginyl-Alanine-Phenylalanine [cytosol] | several | - | SLC15A2 | -
ARGALATHRt: Transport of ArgAlaThr, Extracellular | H+ [extracellular] + Arginyl-Alanyl-Threonine [extracellular] ⇌ H+ [cytosol] + Arginyl-Alanyl-Threonine [cytosol] | several | - | SLC15A2 | -
ARGARGt: Transport of ArgArg, Extracellular | H+ [extracellular] + Arginyl-Arginine [extracellular] ⇌ H+ [cytosol] + Arginyl-Arginine [cytosol] | several | - | SLC15A2 | -
ARGARGLYSt: Transport of ArgArgLys, Extracellular | H+ [extracellular] + Arginyl-Arginyl-Lysine [extracellular] ⇌ H+ [cytosol] + Arginyl-Arginyl-Lysine [cytosol] | several | - | SLC15A2 | -
ARGARGMETt: Transport of ArgArgMet, Extracellular | H+ [extracellular] + Arginyl-Arginyl-Metheonine [extracellular] ⇌ H+ [cytosol] + Arginyl-Arginyl-Metheonine [cytosol] | several | - | SLC15A2 | -
ARGCYSGLYt: Transport of ArgCysGly, Extracellular | H+ [extracellular] + Arginyl-Cystinyl-Glycine [extracellular] ⇌ H+ [cytosol] + Arginyl-Cystinyl-Glycine [cytosol] | several | - | SLC15A2 | -
ARGCYSSERt: Transport of ArgCysSer, Extracellular | H+ [extracellular] + Arginyl-Cystinyl-Serine [extracellular] ⇌ H+ [cytosol] + Arginyl-Cystinyl-Serine [cytosol] | several | - | SLC15A2 | -
ARGGLUGLUt: Transport of ArgGluGlu, Extracellular | H+ [extracellular] + Arginyl-Glutamyl-Glutamate [extracellular] ⇌ H+ [cytosol] + Arginyl-Glutamyl-Glutamate [cytosol] | several | - | SLC15A2 | -
ARGGLUPROt: Transport of ArgGluPro, Extracellular | H+ [extracellular] + Arginyl-Glutamyl-Proline [extracellular] ⇌ H+ [cytosol] + Arginyl-Glutamyl-Proline [cytosol] | several | - | SLC15A2 | -
ARGGLYGLYt: Transport of ArgGlyGly, Extracellular | H+ [extracellular] + Arginyl-Glycyl-Glycine [extracellular] ⇌ H+ [cytosol] + Arginyl-Glycyl-Glycine [cytosol] | several | - | SLC15A2 | -
ARGHISTHRt: Transport of ArgHisThr, Extracellular | H+ [extracellular] + Arginyl-Histidyl-Threonine [extracellular] ⇌ H+ [cytosol] + Arginyl-Histidyl-Threonine [cytosol] | several | - | SLC15A2 | -
ARGLEUPHEt: Transport of ArgLeuPhe, Extracellular | H+ [extracellular] + Arginyl-Leucyl-Phenylalanine [extracellular] ⇌ H+ [cytosol] + Arginyl-Leucyl-Phenylalanine [cytosol] | several | - | SLC15A2 | -
ARGLYSASPt: Transport of ArgLysAsp, Extracellular | H+ [extracellular] + Arginyl-Lysyl-Aspartate [extracellular] ⇌ H+ [cytosol] + Arginyl-Lysyl-Aspartate [cytosol] | several | - | SLC15A2 | -
ARGPHEARGt: Transport of ArgPheArg, Extracellular | H+ [extracellular] + Arginyl-Phenylalanine-Arginine [extracellular] ⇌ H+ [cytosol] + Arginyl-Phenylalanine-Arginine [cytosol] | several | - | SLC15A2 | -
ARGPROMETt: Transport of ArgProMet, Extracellular | H+ [extracellular] + Arginyl-Prolyl-Methionine [extracellular] ⇌ H+ [cytosol] + Arginyl-Prolyl-Methionine [cytosol] | several | - | SLC15A2 | -
ARGPROTHRt: Transport of ArgProThr, Extracellular | H+ [extracellular] + Arginyl-Prolyl-Threonine [extracellular] ⇌ H+ [cytosol] + Arginyl-Prolyl-Threonine [cytosol] | several | - | SLC15A2 | -
ARGSERSERt: Transport of ArgSerSer, Extracellular | H+ [extracellular] + Arginyl-Seryl-Serine [extracellular] ⇌ H+ [cytosol] + Arginyl-Seryl-Serine [cytosol] | several | - | SLC15A2 | -
ARGTYRVALt: Transport of ArgtyrVal, Extracellular | H+ [extracellular] + Argtyrval [extracellular] ⇌ H+ [cytosol] + Argtyrval [cytosol] | several | - | SLC15A2 | -
ARGVALCYSt: Transport of ArgValCys, Extracellular | H+ [extracellular] + Arginyl-Valyl-Cysteine [extracellular] ⇌ H+ [cytosol] + Arginyl-Valyl-Cysteine [cytosol] | several | - | SLC15A2 | -
ARGVALTRPt: Transport of ArgValTrp, Extracellular | H+ [extracellular] + Arginyl-Valyl-Tryptophan [extracellular] ⇌ H+ [cytosol] + Arginyl-Valyl-Tryptophan [cytosol] | several | - | SLC15A2 | -
ASNASNARGt: Transport of AsnAsnArg, Extracellular | H+ [extracellular] + Asparaginyl-Asparaginyl-Arginine [extracellular] ⇌ H+ [cytosol] + Asparaginyl-Asparaginyl-Arginine [cytosol] | several | - | SLC15A2 | -
ASNCYSCYSt: Transport of AsnCysCys, Extracellular | H+ [extracellular] + Asparaginyl-Cysteinyl-Cysteine [extracellular] ⇌ H+ [cytosol] + Asparaginyl-Cysteinyl-Cysteine [cytosol] | several | - | SLC15A2 | -
ASNMETPROt: Transport of AsnMetPro, Extracellular | H+ [extracellular] + Asparaginyl-Methionyl-Proline [extracellular] ⇌ H+ [cytosol] + Asparaginyl-Methionyl-Proline [cytosol] | several | - | SLC15A2 | -
ASNPHEASPt: Transport of AsnPheAsp, Extracellular | H+ [extracellular] + Asparaginyl-Phenylalanyl-Aspartate [extracellular] ⇌ H+ [cytosol] + Asparaginyl-Phenylalanyl-Aspartate [cytosol] | several | - | SLC15A2 | -
ASNPHECYSt: Transport of AsnPheCys, Extracellular | H+ [extracellular] + Asparaginyl-Phenylalanyl-Cysteine [extracellular] ⇌ H+ [cytosol] + Asparaginyl-Phenylalanyl-Cysteine [cytosol] | several | - | SLC15A2 | -
ASNTYRGLYt: Transport of AsntyrGly, Extracellular | H+ [extracellular] + Asparaginyl-Tyrosyl-Glycine [extracellular] ⇌ H+ [cytosol] + Asparaginyl-Tyrosyl-Glycine [cytosol] | several | - | SLC15A2 | -
ASNTYRPHEt: Transport of AsntyrPhe, Extracellular | H+ [extracellular] + Asparaginyl-Tyrosyl-Phenylalanine [extracellular] ⇌ H+ [cytosol] + Asparaginyl-Tyrosyl-Phenylalanine [cytosol] | several | - | SLC15A2 | -
ASNTYRTHRt: Transport of AsntyrThr, Extracellular | H+ [extracellular] + Asparaginyl-Tyrosyl-Threonine [extracellular] ⇌ H+ [cytosol] + Asparaginyl-Tyrosyl-Threonine [cytosol] | several | - | SLC15A2 | -
ASPALAARGt: Transport of AspAlaArg, Extracellular | H+ [extracellular] + Asparaginyl-Alanyl-Arginine [extracellular] ⇌ H+ [cytosol] + Asparaginyl-Alanyl-Arginine [cytosol] | several | - | SLC15A2 | -
ASPASNGLUt: Transport of AspAsnGlu, Extracellular | H+ [extracellular] + Aspartyl-Asparaginyl-Glutamate [extracellular] ⇌ H+ [cytosol] + Aspartyl-Asparaginyl-Glutamate [cytosol] | several | - | SLC15A2 | -
ASPGLUt: Transport of AspGlu, Extracellular | H+ [extracellular] + Aspartyl-Glutamate [extracellular] ⇌ H+ [cytosol] + Aspartyl-Glutamate [cytosol] | several | - | SLC15A2 | -
ASPGLUPROt: Transport of AspGluPro, Extracellular | H+ [extracellular] + Aspartyl-Glutamyl-Proline [extracellular] ⇌ H+ [cytosol] + Aspartyl-Glutamyl-Proline [cytosol] | several | - | SLC15A2 | -
ASPGLUTRPt: Transport of AspGluTrp, Extracellular | H+ [extracellular] + Aspartyl-Glutamyl-Tryptophan [extracellular] ⇌ H+ [cytosol] + Aspartyl-Glutamyl-Tryptophan [cytosol] | several | - | SLC15A2 | -
ASPHISCYSt: Transport of AspHisCys, Extracellular | H+ [extracellular] + Aspartyl-Histidyl-Cysteine [extracellular] ⇌ H+ [cytosol] + Aspartyl-Histidyl-Cysteine [cytosol] | several | - | SLC15A2 | -
ASPHISPROt: Transport of AspHisPro, Extracellular | H+ [extracellular] + Aspartyl-Histidyl-Proline [extracellular] ⇌ H+ [cytosol] + Aspartyl-Histidyl-Proline [cytosol] | several | - | SLC15A2 | -
ASPLYSGLUt: Transport of AspLysGlu, Extracellular | H+ [extracellular] + Aspartyl-Lysyl-Glutamate [extracellular] ⇌ H+ [cytosol] + Aspartyl-Lysyl-Glutamate [cytosol] | several | - | SLC15A2 | -
ASPLYSHISt: Transport of AspLysHis, Extracellular | H+ [extracellular] + Aspartyl-Lysyl-Histidine [extracellular] ⇌ H+ [cytosol] + Aspartyl-Lysyl-Histidine [cytosol] | several | - | SLC15A2 | -
ASPMETASPt: Transport of AspMetAsp, Extracellular | H+ [extracellular] + Aspartyl-Methionyl-Aspartate [extracellular] ⇌ H+ [cytosol] + Aspartyl-Methionyl-Aspartate [cytosol] | several | - | SLC15A2 | -
ASPPROLYSt: Transport of AspProLys, Extracellular | H+ [extracellular] + Aspartyl-Prolyl-Lysine [extracellular] ⇌ H+ [cytosol] + Aspartyl-Prolyl-Lysine [cytosol] | several | - | SLC15A2 | -
ASPVALASNt: Transport of AspValAsn, Extracellular | H+ [extracellular] + Aspartyl-Valyl-Asparagine [extracellular] ⇌ H+ [cytosol] + Aspartyl-Valyl-Asparagine [cytosol] | several | - | SLC15A2 | -
CYSASNMETt: Transport of CysAsnMet, Extracellular | H+ [extracellular] + Cystyl-Asparaginyl-Methionine [extracellular] ⇌ H+ [cytosol] + Cystyl-Asparaginyl-Methionine [cytosol] | several | - | SLC15A2 | -
CYSASPPHEt: Transport of CysAspPhe, Extracellular | H+ [extracellular] + Cystyl-Aspartyl-Phenylalanine [extracellular] ⇌ H+ [cytosol] + Cystyl-Aspartyl-Phenylalanine [cytosol] | several | - | SLC15A2 | -
CYSCYSt: Transport of CysCys, Extracellular | H+ [extracellular] + Cystyl-Cysteine [extracellular] ⇌ H+ [cytosol] + Cystyl-Cysteine [cytosol] | several | - | SLC15A2 | -
CYSGLNMETt: Transport of CysGlnMet, Extracellular | H+ [extracellular] + Cystyl-Glutaminyl-Methionine [extracellular] ⇌ H+ [cytosol] + Cystyl-Glutaminyl-Methionine [cytosol] | several | - | SLC15A2 | -
CYSGLUHISt: Transport of CysGluHis, Extracellular | H+ [extracellular] + Cystyl-Glutamyl-Histidine [extracellular] ⇌ H+ [cytosol] + Cystyl-Glutamyl-Histidine [cytosol] | several | - | SLC15A2 | -
CYSGLUTRPt: Transport of CysGluTrp, Extracellular | H+ [extracellular] + Cystyl-Glutamyl-Tryptophan [extracellular] ⇌ H+ [cytosol] + Cystyl-Glutamyl-Tryptophan [cytosol] | several | - | SLC15A2 | -
CYSLEUTHRt: Transport of CysLeuThr, Extracellular | H+ [extracellular] + Cystyl-Leucyl-Threonine [extracellular] ⇌ H+ [cytosol] + Cystyl-Leucyl-Threonine [cytosol] | several | - | SLC15A2 | -
CYSSERMETt: Transport of CysSerMet, Extracellular | H+ [extracellular] + Cystyl-Seryl-Methionine [extracellular] ⇌ H+ [cytosol] + Cystyl-Seryl-Methionine [cytosol] | several | - | SLC15A2 | -
CYSTYRASNt: Transport of CystyrAsn, Extracellular | H+ [extracellular] + Cystyl-Tyrosyl-Asparagine [extracellular] ⇌ H+ [cytosol] + Cystyl-Tyrosyl-Asparagine [cytosol] | several | - | SLC15A2 | -
GLNASNGLNt: Transport of GlnAsnGln, Extracellular | H+ [extracellular] + Glutaminyl-Asparaginyl-Glutamine [extracellular] ⇌ H+ [cytosol] + Glutaminyl-Asparaginyl-Glutamine [cytosol] | several | - | SLC15A2 | -
GLNHISHISt: Transport of GlnHisHis, Extracellular | H+ [extracellular] + Glutaminyl-Histidyl-Histidine [extracellular] ⇌ H+ [cytosol] + Glutaminyl-Histidyl-Histidine [cytosol] | several | - | SLC15A2 | -
GLNHISLYSt: Transport of GlnHisLys, Extracellular | H+ [extracellular] + Glutaminyl-Histidyl-Lysine [extracellular] ⇌ H+ [cytosol] + Glutaminyl-Histidyl-Lysine [cytosol] | several | - | SLC15A2 | -
GLNLYSLYSt: Transport of GlnLysLys, Extracellular | H+ [extracellular] + Glutaminyl-Lysyl-Lysine [extracellular] ⇌ H+ [cytosol] + Glutaminyl-Lysyl-Lysine [cytosol] | several | - | SLC15A2 | -
GLNLYSTRPt: Transport of GlnLysTrp, Extracellular | H+ [extracellular] + Glutaminyl-Lysyl-Tryptophan [extracellular] ⇌ H+ [cytosol] + Glutaminyl-Lysyl-Tryptophan [cytosol] | several | - | SLC15A2 | -
GLNPROGLUt: Transport of GlnProGlu, Extracellular | H+ [extracellular] + Glutaminyl-Prolyl-Glutamate [extracellular] ⇌ H+ [cytosol] + Glutaminyl-Prolyl-Glutamate [cytosol] | several | - | SLC15A2 | -
GLNTRPGLUt: Transport of GlnTrpGlu, Extracellular | H+ [extracellular] + Glutaminyl-Tryptophanyl-Glutamate [extracellular] ⇌ H+ [cytosol] + Glutaminyl-Tryptophanyl-Glutamate [cytosol] | several | - | SLC15A2 | -
GLNTYRLEUt: Transport of GlntyrLeu, Extracellular | H+ [extracellular] + Glutaminyl-Tyrosyl-Leucine [extracellular] ⇌ H+ [cytosol] + Glutaminyl-Tyrosyl-Leucine [cytosol] | several | - | SLC15A2 | -
GLUARGLEUt: Transport of GluArgLeu, Extracellular | H+ [extracellular] + Glutaminyl-Arginyl-Leucine [extracellular] ⇌ H+ [cytosol] + Glutaminyl-Arginyl-Leucine [cytosol] | several | - | SLC15A2 | -
GLUASNLEUt: Transport of GluAsnLeu, Extracellular | H+ [extracellular] + Glutaminyl-Asparaginyl-Leucine [extracellular] ⇌ H+ [cytosol] + Glutaminyl-Asparaginyl-Leucine [cytosol] | several | - | SLC15A2 | -
GLUGLUt: Transport of GluGlu, Extracellular | H+ [extracellular] + Glutamyl-Glutamate [extracellular] ⇌ H+ [cytosol] + Glutamyl-Glutamate [cytosol] | several | - | SLC15A2 | -
GLUILELYSt: Transport of GluIleLys, Extracellular | H+ [extracellular] + Glutamyl-Isoleucyl-Lysine [extracellular] ⇌ H+ [cytosol] + Glutamyl-Isoleucyl-Lysine [cytosol] | several | - | SLC15A2 | -
GLULEUt: Transport of GluLeu, Extracellular | H+ [extracellular] + Glutamyl-Leucine [extracellular] ⇌ H+ [cytosol] + Glutamyl-Leucine [cytosol] | several | - | SLC15A2 | -
GLUMETt: Transport of GluMet, Extracellular | H+ [extracellular] + Glutamyl-Methionine [extracellular] ⇌ H+ [cytosol] + Glutamyl-Methionine [cytosol] | several | - | SLC15A2 | -
GLUMETHISt: Transport of GluMetHis, Extracellular | H+ [extracellular] + Glutamyl-Methioninyl-Histidine [extracellular] ⇌ H+ [cytosol] + Glutamyl-Methioninyl-Histidine [cytosol] | several | - | SLC15A2 | -
GLUTHRt: Transport of GluThr, Extracellular | H+ [extracellular] + Glutamyl-Threonine [extracellular] ⇌ H+ [cytosol] + Glutamyl-Threonine [cytosol] | several | - | SLC15A2 | -
GLUTHRLYSt: Transport of GluThrLys, Extracellular | H+ [extracellular] + Glutamyl-Threonyl-Lysine [extracellular] ⇌ H+ [cytosol] + Glutamyl-Threonyl-Lysine [cytosol] | several | - | SLC15A2 | -
GLUTRPALAt: Transport of GluTrpAla, Extracellular | H+ [extracellular] + Glutamyl-Tryptophanyl-Alanine [extracellular] ⇌ H+ [cytosol] + Glutamyl-Tryptophanyl-Alanine [cytosol] | several | - | SLC15A2 | -
GLYHISASNt: Transport of GlyHisAsn, Extracellular | H+ [extracellular] + Glycyl-Histidyl-Asparagine [extracellular] ⇌ H+ [cytosol] + Glycyl-Histidyl-Asparagine [cytosol] | several | - | SLC15A2 | -
GLYHISLYSt: Transport of GlyHisLys, Extracellular | H+ [extracellular] + Glycyl-Histidyl-Lysine [extracellular] ⇌ H+ [cytosol] + Glycyl-Histidyl-Lysine [cytosol] | several | - | SLC15A2 | -
GLYLYSCYSt: Transport of GlyLysCys, Extracellular | H+ [extracellular] + Glycyl-Lysyl-Cysteine [extracellular] ⇌ H+ [cytosol] + Glycyl-Lysyl-Cysteine [cytosol] | several | - | SLC15A2 | -
GLYLYSPHEt: Transport of GlyLysPhe, Extracellular | H+ [extracellular] + Glycyl-Lysyl-Phenylalanine [extracellular] ⇌ H+ [cytosol] + Glycyl-Lysyl-Phenylalanine [cytosol] | several | - | SLC15A2 | -
GLYTYRLYSt: Transport of GlytyrLys, Extracellular | H+ [extracellular] + Glycyl-Tyrosyl-Lysine [extracellular] ⇌ H+ [cytosol] + Glycyl-Tyrosyl-Lysine [cytosol] | several | - | SLC15A2 | -